Organism: Oryza sativa ssp. indica
Source: MapMan bin assignment (PLAZA 5.0)

Genes assigned to this bin (3):
- OsR498G0102206900.01
- OsR498G0511077000.01
- OsR498G0713795700.01

MapMan bin: RNA processing > mRNA silencing > miRNA pathway > pri-miRNA recruitment factor (STV1)
Identifier: 16.9.2.3
Parent bin: RNA processing > mRNA silencing > miRNA pathway
